FANhyb_rscf00001621.1.g00001.1 targets (part 2 of 4)
Fragaria x ananassa, PlantRegMap

Method: promoter scan with the factor's binding motif, no further support

Genes with the motif in their promoter, continued:
FANhyb_icon00016461_a.1.g00001.1, FANhyb_rscf00000340.1.g00001.1, FANhyb_icon19600037_s.1.g00001.1, FANhyb_icon00019276_a.1.g00001.1, FANhyb_rscf00000070.1.g00019.1, FANhyb_icon00044084_a.1.g00001.1, FANhyb_icon14049621_s.1.g00001.1, FANhyb_icon19173883_s.1.g00001.1, FANhyb_icon00046788_a.1.g00002.1, FANhyb_icon00013723_a.1.g00001.1, FANhyb_icon00031060_a.1.g00001.1, FANhyb_rscf00000004.1.g00023.1, FANhyb_icon00005817_a.1.g00001.1, FANhyb_rscf00003440.1.g00001.1, FANhyb_icon00023305_a.1.g00001.1, FANhyb_icon00008766_a.1.g00001.1, FANhyb_iscf00153604_r.1.g00001.1, FANhyb_icon00015492_a.1.g00001.1, FANhyb_icon00010038_a.1.g00001.1, FANhyb_rscf00000126.1.g00001.1, FANhyb_icon00000743_a.1.g00001.1, FANhyb_rscf00001088.1.g00002.1, FANhyb_icon15446827_o.1.g00001.1, FANhyb_rscf00005891.1.g00001.1, FANhyb_rscf00001111.1.g00001.1,
FANhyb_icon19813091_s.1.g00001.1, FANhyb_icon13586797_o.1.g00001.1, FANhyb_rscf00002144.1.g00002.1, FANhyb_icon00004171_a.1.g00001.1, FANhyb_icon00044114_a.1.g00001.1, FANhyb_icon15699462_r.1.g00001.1, FANhyb_icon16632691_s.1.g00001.1, FANhyb_icon00002109_a.1.g00001.1, FANhyb_rscf00001620.1.g00004.1, FANhyb_rscf00000542.1.g00003.1, FANhyb_rscf00000044.1.g00023.1, FANhyb_rscf00000027.1.g00037.1, FANhyb_icon20175769_s.1.g00001.1, FANhyb_icon15186259_o.1.g00001.1, FANhyb_icon17479892_o.1.g00001.1, FANhyb_rscf00007573.1.g00001.1, FANhyb_icon19828183_s.1.g00001.1, FANhyb_icon00020004_a.1.g00001.1, FANhyb_rscf00000089.1.g00008.1, FANhyb_icon17545313_o.1.g00001.1, FANhyb_icon00003934_a.1.g00001.1, FANhyb_rscf00000094.1.g00014.1, FANhyb_icon00004433_a.1.g00001.1, FANhyb_icon00038337_a.1.g00001.1, FANhyb_rscf00000036.1.g00007.1,
FANhyb_rscf00000538.1.g00002.1, FANhyb_iscf00204122_s.1.g00001.1, FANhyb_icon00007940_a.1.g00001.1, FANhyb_icon00007888_a.1.g00001.1, FANhyb_rscf00001187.1.g00006.1, FANhyb_rscf00000334.1.g00007.1, FANhyb_icon00009071_a.1.g00001.1, FANhyb_rscf00001030.1.g00005.1, FANhyb_rscf00000222.1.g00007.1, FANhyb_rscf00005880.1.g00001.1, FANhyb_icon00058822_a.1.g00001.1, FANhyb_rscf00000482.1.g00009.1, FANhyb_rscf00000021.1.g00012.1, FANhyb_icon00000480_a.1.g00001.1, FANhyb_rscf00000295.1.g00005.1, FANhyb_rscf00001966.1.g00003.1, FANhyb_icon00006524_a.1.g00001.1, FANhyb_icon16138607_r.1.g00001.1, FANhyb_rscf00005993.1.g00001.1, FANhyb_rscf00000013.1.g00024.1, FANhyb_rscf00000485.1.g00002.1, FANhyb_rscf00001662.1.g00001.1, FANhyb_icon19585509_s.1.g00001.1, FANhyb_rscf00001246.1.g00003.1, FANhyb_icon18615717_o.1.g00002.1,
FANhyb_icon17528779_o.1.g00001.1, FANhyb_rscf00000675.1.g00004.1, FANhyb_icon19480219_s.1.g00001.1, FANhyb_rscf00000307.1.g00003.1, FANhyb_rscf00000158.1.g00005.1, FANhyb_icon14415955_r.1.g00001.1, FANhyb_icon20578094_s.1.g00001.1, FANhyb_icon00011713_a.1.g00001.1, FANhyb_icon15687438_r.1.g00001.1, FANhyb_rscf00000016.1.g00033.1, FANhyb_icon16245577_s.1.g00002.1, FANhyb_icon17912999_s.1.g00001.1, FANhyb_rscf00000868.1.g00002.1, FANhyb_icon00051700_a.1.g00001.1, FANhyb_icon15627784_o.1.g00001.1, FANhyb_rscf00000100.1.g00015.1, FANhyb_rscf00001154.1.g00001.1, FANhyb_icon00020362_a.1.g00001.1, FANhyb_rscf00000043.1.g00001.1, FANhyb_icon00025565_a.1.g00001.1, FANhyb_rscf00000483.1.g00005.1, FANhyb_icon00027142_a.1.g00001.1, FANhyb_rscf00000729.1.g00008.1, FANhyb_icon00008183_a.1.g00001.1, FANhyb_rscf00006368.1.g00001.1,
FANhyb_icon17676477_s.1.g00001.1, FANhyb_icon00009096_a.1.g00001.1, FANhyb_icon00016641_a.1.g00001.1, FANhyb_icon19252245_o.1.g00001.1, FANhyb_rscf00000793.1.g00007.1, FANhyb_icon00063254_a.1.g00001.1, FANhyb_icon00015339_a.1.g00001.1, FANhyb_rscf00000480.1.g00011.1, FANhyb_icon15052689_s.1.g00001.1, FANhyb_icon00033316_a.1.g00001.1, FANhyb_rscf00000297.1.g00004.1, FANhyb_rscf00001237.1.g00002.1, FANhyb_icon00038009_a.1.g00001.1, FANhyb_icon00007086_a.1.g00001.1, FANhyb_icon18148175_s.1.g00001.1, FANhyb_rscf00003214.1.g00001.1, FANhyb_icon19886777_s.1.g00001.1, FANhyb_icon00004126_a.1.g00001.1, FANhyb_icon00049595_a.1.g00001.1, FANhyb_icon00015057_a.1.g00001.1, FANhyb_icon00029982_a.1.g00001.1, FANhyb_icon00005994_a.1.g00001.1, FANhyb_icon15890930_s.1.g00001.1, FANhyb_rscf00000376.1.g00005.1, FANhyb_icon00020477_a.1.g00001.1,
FANhyb_rscf00002949.1.g00002.1, FANhyb_icon00005086_a.1.g00001.1, FANhyb_icon00006905_a.1.g00001.1, FANhyb_rscf00000891.1.g00003.1, FANhyb_icon00014454_a.1.g00001.1, FANhyb_rscf00000843.1.g00007.1, FANhyb_rscf00000131.1.g00005.1, FANhyb_icon00012542_a.1.g00001.1, FANhyb_rscf00000201.1.g00013.1, FANhyb_rscf00005309.1.g00001.1, FANhyb_rscf00000075.1.g00017.1, FANhyb_rscf00000137.1.g00008.1, FANhyb_icon00025097_a.1.g00001.1, FANhyb_rscf00000916.1.g00003.1, FANhyb_icon00007232_a.1.g00001.1, FANhyb_icon00026913_a.1.g00001.1, FANhyb_icon00038614_a.1.g00001.1, FANhyb_rscf00000958.1.g00002.1, FANhyb_icon15410183_s.1.g00001.1, FANhyb_rscf00000092.1.g00002.1, FANhyb_rscf00000061.1.g00011.1, FANhyb_rscf00000191.1.g00006.1, FANhyb_icon17259548_o.1.g00001.1, FANhyb_icon00010973_a.1.g00001.1, FANhyb_rscf00002149.1.g00001.1,
FANhyb_icon19171367_o.1.g00001.1, FANhyb_icon18020269_o.1.g00001.1, FANhyb_icon00002449_a.1.g00001.1, FANhyb_icon00038643_a.1.g00001.1, FANhyb_icon19788725_s.1.g00001.1, FANhyb_icon00001729_a.1.g00001.1, FANhyb_icon00013571_a.1.g00001.1, FANhyb_icon00005555_a.1.g00001.1, FANhyb_icon00026114_a.1.g00001.1, FANhyb_icon00000442_a.1.g00001.1, FANhyb_icon00038352_a.1.g00001.1, FANhyb_rscf00001882.1.g00002.1, FANhyb_rscf00001061.1.g00005.1, FANhyb_icon00005390_a.1.g00001.1, FANhyb_icon00008966_a.1.g00001.1, FANhyb_icon00055136_a.1.g00001.1, FANhyb_rscf00002297.1.g00001.1, FANhyb_icon00024795_a.1.g00002.1, FANhyb_rscf00001014.1.g00001.1, FANhyb_rscf00000536.1.g00007.1, FANhyb_rscf00003240.1.g00001.1, FANhyb_icon13994073_r.1.g00001.1, FANhyb_rscf00001482.1.g00003.1, FANhyb_rscf00000596.1.g00005.1, FANhyb_rscf00005130.1.g00001.1,
FANhyb_rscf00000284.1.g00006.1, FANhyb_icon13515925_s.1.g00001.1, FANhyb_icon00000349_a.1.g00001.1, FANhyb_icon00037712_a.1.g00001.1, FANhyb_icon00040709_a.1.g00001.1, FANhyb_rscf00000045.1.g00027.1, FANhyb_icon15790742_s.1.g00001.1, FANhyb_icon14610557_s.1.g00001.1, FANhyb_icon00032142_a.1.g00001.1, FANhyb_rscf00000142.1.g00018.1, FANhyb_rscf00000351.1.g00005.1, FANhyb_icon17630811_s.1.g00001.1, FANhyb_iscf00029127_s.1.g00001.1, FANhyb_rscf00000230.1.g00011.1, FANhyb_icon18257557_s.1.g00001.1, FANhyb_rscf00006518.1.g00001.1, FANhyb_icon14001339_r.1.g00001.1, FANhyb_icon18022103_s.1.g00001.1, FANhyb_icon19897093_s.1.g00001.1, FANhyb_rscf00006048.1.g00001.1, FANhyb_icon00024461_a.1.g00001.1, FANhyb_rscf00000202.1.g00008.1, FANhyb_icon00038668_a.1.g00001.1, FANhyb_rscf00000650.1.g00009.1, FANhyb_icon00021089_a.1.g00001.1,
FANhyb_icon00016522_a.1.g00001.1, FANhyb_icon00024300_a.1.g00001.1, FANhyb_icon14381777_s.1.g00001.1, FANhyb_icon00048386_a.1.g00001.1, FANhyb_icon00036615_a.1.g00001.1, FANhyb_icon19783517_s.1.g00001.1, FANhyb_icon18570335_r.1.g00001.1, FANhyb_icon00005130_a.1.g00001.1, FANhyb_icon00037554_a.1.g00001.1, FANhyb_icon00032204_a.1.g00001.1, FANhyb_icon00041781_a.1.g00001.1, FANhyb_rscf00000519.1.g00004.1, FANhyb_icon16481071_o.1.g00001.1, FANhyb_iscf00066670_s.1.g00001.1, FANhyb_rscf00000413.1.g00007.1, FANhyb_icon19987423_s.1.g00001.1, FANhyb_icon00060335_a.1.g00001.1, FANhyb_icon00054513_a.1.g00001.1, FANhyb_icon19781431_s.1.g00001.1, FANhyb_icon19458749_s.1.g00001.1, FANhyb_icon17268884_s.1.g00001.1, FANhyb_icon00019179_a.1.g00001.1, FANhyb_icon00000857_a.1.g00001.1, FANhyb_rscf00000160.1.g00012.1, FANhyb_icon00044749_a.1.g00001.1,
FANhyb_icon00004071_a.1.g00001.1, FANhyb_icon17156199_s.1.g00001.1, FANhyb_icon00041024_a.1.g00001.1, FANhyb_icon00039046_a.1.g00001.1, FANhyb_rscf00000770.1.g00001.1, FANhyb_rscf00003344.1.g00001.1, FANhyb_icon18539875_o.1.g00001.1, FANhyb_icon16083657_o.1.g00001.1, FANhyb_icon20011511_s.1.g00001.1, FANhyb_icon00061159_a.1.g00001.1, FANhyb_rscf00000381.1.g00005.1, FANhyb_iscf00040573_s.1.g00001.1, FANhyb_icon00028264_a.1.g00002.1, FANhyb_icon14427107_r.1.g00001.1, FANhyb_icon16283333_o.1.g00001.1, FANhyb_icon00061547_a.1.g00001.1, FANhyb_rscf00000499.1.g00011.1, FANhyb_icon00047583_a.1.g00001.1, FANhyb_icon00032901_a.1.g00001.1, FANhyb_rscf00005581.1.g00002.1, FANhyb_rscf00005959.1.g00001.1, FANhyb_rscf00000244.1.g00001.1, FANhyb_icon00015447_a.1.g00001.1, FANhyb_rscf00000188.1.g00007.1, FANhyb_rscf00000253.1.g00005.1,
FANhyb_icon00016496_a.1.g00001.1, FANhyb_rscf00000142.1.g00020.1, FANhyb_icon00000610_a.1.g00001.1, FANhyb_icon00009859_a.1.g00001.1, FANhyb_icon00058980_a.1.g00001.1, FANhyb_icon18894251_s.1.g00001.1, FANhyb_icon00021795_a.1.g00001.1, FANhyb_rscf00000308.1.g00003.1, FANhyb_rscf00000490.1.g00008.1, FANhyb_rscf00000666.1.g00003.1, FANhyb_rscf00000648.1.g00002.1, FANhyb_rscf00000079.1.g00002.1, FANhyb_rscf00001822.1.g00002.1, FANhyb_rscf00003162.1.g00001.1, FANhyb_icon00062315_a.1.g00002.1, FANhyb_icon16548725_s.1.g00001.1, FANhyb_icon00030795_a.1.g00001.1, FANhyb_icon00066269_a.1.g00001.1, FANhyb_rscf00004920.1.g00001.1, FANhyb_icon19000087_r.1.g00001.1, FANhyb_rscf00000070.1.g00004.1, FANhyb_rscf00000335.1.g00012.1, FANhyb_rscf00000068.1.g00008.1, FANhyb_icon00003058_a.1.g00001.1, FANhyb_rscf00000958.1.g00001.1,
FANhyb_icon00020137_a.1.g00001.1, FANhyb_icon00003505_a.1.g00001.1, FANhyb_icon00017274_a.1.g00001.1, FANhyb_icon00041043_a.1.g00001.1, FANhyb_icon00048616_a.1.g00001.1, FANhyb_icon00000823_a.1.g00001.1, FANhyb_icon16799731_o.1.g00001.1, FANhyb_icon20193367_s.1.g00001.1, FANhyb_rscf00002789.1.g00002.1, FANhyb_rscf00000329.1.g00004.1, FANhyb_rscf00003705.1.g00002.1, FANhyb_icon13434559_s.1.g00001.1, FANhyb_icon14255481_r.1.g00001.1, FANhyb_rscf00003495.1.g00002.1, FANhyb_icon16515157_o.1.g00001.1, FANhyb_rscf00000222.1.g00004.1, FANhyb_icon00001107_a.1.g00001.1, FANhyb_rscf00001977.1.g00001.1, FANhyb_icon00008464_a.1.g00001.1, FANhyb_rscf00000049.1.g00018.1, FANhyb_rscf00000524.1.g00005.1, FANhyb_iscf00353659_s.1.g00001.1, FANhyb_icon00003499_a.1.g00001.1, FANhyb_rscf00000322.1.g00007.1, FANhyb_icon00016516_a.1.g00001.1,
FANhyb_icon16886156_s.1.g00001.1, FANhyb_icon19205715_s.1.g00001.1, FANhyb_icon18649935_s.1.g00001.1, FANhyb_rscf00000285.1.g00008.1, FANhyb_rscf00000006.1.g00015.1, FANhyb_rscf00000048.1.g00005.1, FANhyb_icon16011461_o.1.g00001.1, FANhyb_icon14760051_r.1.g00001.1, FANhyb_icon17150505_r.1.g00001.1, FANhyb_icon17422698_s.1.g00001.1, FANhyb_icon00008254_a.1.g00001.1, FANhyb_icon18076175_s.1.g00001.1, FANhyb_icon00022545_a.1.g00001.1, FANhyb_icon00003233_a.1.g00001.1, FANhyb_rscf00000082.1.g00015.1, FANhyb_rscf00006071.1.g00001.1, FANhyb_rscf00000293.1.g00009.1, FANhyb_icon16926356_o.1.g00001.1, FANhyb_rscf00000211.1.g00006.1, FANhyb_icon14382661_r.1.g00001.1, FANhyb_icon00028069_a.1.g00001.1, FANhyb_icon00001341_a.1.g00001.1, FANhyb_icon00002577_a.1.g00001.1, FANhyb_icon00033167_a.1.g00001.1, FANhyb_icon17129909_o.1.g00001.1,
FANhyb_icon19041851_s.1.g00001.1, FANhyb_rscf00003462.1.g00002.1, FANhyb_rscf00000910.1.g00004.1, FANhyb_icon00028042_a.1.g00001.1, FANhyb_icon00042062_a.1.g00001.1, FANhyb_rscf00000003.1.g00037.1, FANhyb_icon20294425_s.1.g00002.1, FANhyb_icon00050107_a.1.g00002.1, FANhyb_icon19165443_s.1.g00001.1, FANhyb_icon00003325_a.1.g00001.1, FANhyb_icon20289989_s.1.g00001.1, FANhyb_icon00020426_a.1.g00001.1, FANhyb_icon19754489_s.1.g00001.1, FANhyb_rscf00000145.1.g00004.1, FANhyb_icon19038045_r.1.g00001.1, FANhyb_icon18669175_o.1.g00001.1, FANhyb_icon17974793_o.1.g00001.1, FANhyb_rscf00000873.1.g00001.1, FANhyb_iscf00086371_s.1.g00001.1, FANhyb_icon00016165_a.1.g00001.1, FANhyb_icon00055479_a.1.g00001.1, FANhyb_icon20501635_s.1.g00001.1, FANhyb_icon17291900_s.1.g00001.1, FANhyb_icon00022506_a.1.g00001.1, FANhyb_rscf00004655.1.g00001.1,
FANhyb_icon17632663_o.1.g00001.1, FANhyb_icon15761668_s.1.g00001.1, FANhyb_icon00054073_a.1.g00001.1, FANhyb_icon19625041_s.1.g00001.1, FANhyb_icon00010947_a.1.g00001.1, FANhyb_rscf00000813.1.g00001.1, FANhyb_rscf00001727.1.g00001.1, FANhyb_icon00004087_a.1.g00001.1, FANhyb_icon17864239_o.1.g00001.1, FANhyb_rscf00004204.1.g00001.1, FANhyb_icon00035440_a.1.g00001.1, FANhyb_icon17130821_s.1.g00001.1, FANhyb_icon19343079_s.1.g00001.1, FANhyb_icon15980990_s.1.g00001.1, FANhyb_icon19238309_o.1.g00001.1, FANhyb_icon00042998_a.1.g00001.1, FANhyb_icon14746187_s.1.g00001.1, FANhyb_rscf00000843.1.g00004.1, FANhyb_icon19202479_o.1.g00001.1, FANhyb_rscf00000002.1.g00015.1, FANhyb_icon19869657_s.1.g00001.1, FANhyb_rscf00000244.1.g00011.1, FANhyb_icon18354513_s.1.g00001.1, FANhyb_icon00035326_a.1.g00001.1, FANhyb_icon00021477_a.1.g00001.1,
FANhyb_rscf00002850.1.g00002.1, FANhyb_rscf00000449.1.g00010.1, FANhyb_rscf00001156.1.g00001.1, FANhyb_icon00011079_a.1.g00001.1, FANhyb_rscf00000054.1.g00009.1, FANhyb_rscf00006683.1.g00001.1, FANhyb_rscf00005567.1.g00001.1, FANhyb_rscf00000594.1.g00006.1, FANhyb_rscf00001514.1.g00002.1, FANhyb_icon00054963_a.1.g00001.1, FANhyb_icon00011380_a.1.g00001.1, FANhyb_icon18701317_s.1.g00001.1, FANhyb_icon00035043_a.1.g00001.1, FANhyb_icon19750895_s.1.g00001.1, FANhyb_rscf00003403.1.g00002.1, FANhyb_rscf00002935.1.g00001.1, FANhyb_icon00033434_a.1.g00001.1, FANhyb_icon00004619_a.1.g00001.1, FANhyb_icon00029657_a.1.g00001.1, FANhyb_icon00016142_a.1.g00001.1, FANhyb_rscf00001238.1.g00003.1, FANhyb_icon18343963_o.1.g00001.1, FANhyb_icon18995685_o.1.g00001.1, FANhyb_icon00013356_a.1.g00001.1, FANhyb_rscf00000132.1.g00002.1,
FANhyb_icon20615966_s.1.g00001.1, FANhyb_icon17979081_r.1.g00001.1, FANhyb_rscf00002845.1.g00001.1, FANhyb_icon00012047_a.1.g00001.1, FANhyb_rscf00000978.1.g00004.1, FANhyb_icon15082811_o.1.g00001.1, FANhyb_icon14970309_r.1.g00001.1, FANhyb_icon18269095_s.1.g00001.1, FANhyb_rscf00000371.1.g00004.1, FANhyb_icon00025866_a.1.g00001.1, FANhyb_rscf00000066.1.g00006.1, FANhyb_icon00040848_a.1.g00001.1, FANhyb_icon00012816_a.1.g00001.1, FANhyb_icon00034953_a.1.g00001.1, FANhyb_rscf00000764.1.g00003.1, FANhyb_icon15272415_o.1.g00001.1, FANhyb_icon16380449_s.1.g00001.1, FANhyb_rscf00000049.1.g00004.1, FANhyb_icon00012439_a.1.g00001.1, FANhyb_icon00060709_a.1.g00001.1, FANhyb_icon17360344_o.1.g00001.1, FANhyb_rscf00000835.1.g00004.1, FANhyb_icon18938675_s.1.g00001.1, FANhyb_rscf00004444.1.g00001.1, FANhyb_rscf00000171.1.g00006.1,
FANhyb_icon00005202_a.1.g00001.1, FANhyb_icon17931105_s.1.g00001.1, FANhyb_rscf00000512.1.g00011.1, FANhyb_icon18646427_s.1.g00001.1, FANhyb_rscf00001215.1.g00002.1, FANhyb_icon15174187_o.1.g00001.1, FANhyb_icon00038266_a.1.g00001.1, FANhyb_icon00015767_a.1.g00001.1, FANhyb_icon17787791_o.1.g00001.1, FANhyb_rscf00007023.1.g00001.1, FANhyb_rscf00000330.1.g00004.1, FANhyb_icon00058966_a.1.g00001.1, FANhyb_rscf00000007.1.g00009.1, FANhyb_icon16805369_s.1.g00001.1, FANhyb_icon00015328_a.1.g00001.1, FANhyb_icon00018485_a.1.g00001.1, FANhyb_icon00055928_a.1.g00001.1, FANhyb_rscf00000205.1.g00013.1, FANhyb_rscf00000620.1.g00002.1, FANhyb_icon00030990_a.1.g00001.1, FANhyb_icon00010785_a.1.g00001.1, FANhyb_rscf00000448.1.g00002.1, FANhyb_icon15768050_r.1.g00001.1, FANhyb_icon00007253_a.1.g00001.1, FANhyb_icon00002048_a.1.g00001.1,
FANhyb_icon18180187_r.1.g00001.1, FANhyb_icon15753878_o.1.g00001.1, FANhyb_rscf00004059.1.g00001.1, FANhyb_icon00033621_a.1.g00001.1, FANhyb_icon00028316_a.1.g00001.1, FANhyb_icon00022404_a.1.g00001.1, FANhyb_icon18684713_s.1.g00001.1, FANhyb_icon00019711_a.1.g00001.1, FANhyb_rscf00000063.1.g00023.1, FANhyb_icon20258353_s.1.g00001.1, FANhyb_icon00054316_a.1.g00001.1, FANhyb_rscf00000088.1.g00012.1, FANhyb_icon15289983_o.1.g00001.1, FANhyb_rscf00003612.1.g00001.1, FANhyb_icon00026536_a.1.g00001.1, FANhyb_rscf00002786.1.g00001.1, FANhyb_icon00063758_a.1.g00001.1, FANhyb_icon00009774_a.1.g00001.1, FANhyb_icon00062315_a.1.g00001.1, FANhyb_icon18858477_o.1.g00001.1, FANhyb_icon18146355_r.1.g00001.1, FANhyb_icon20246613_s.1.g00001.1, FANhyb_rscf00000164.1.g00019.1, FANhyb_rscf00001854.1.g00001.1, FANhyb_icon16731865_o.1.g00001.1,
FANhyb_rscf00000097.1.g00003.1, FANhyb_icon19377029_s.1.g00001.1, FANhyb_rscf00000205.1.g00012.1, FANhyb_rscf00001246.1.g00002.1, FANhyb_icon00021633_a.1.g00001.1, FANhyb_rscf00000167.1.g00008.1, FANhyb_rscf00000006.1.g00016.1, FANhyb_icon00020096_a.1.g00001.1, FANhyb_icon18236073_s.1.g00001.1, FANhyb_icon17854355_s.1.g00001.1, FANhyb_icon00005967_a.1.g00002.1, FANhyb_rscf00001075.1.g00005.1, FANhyb_icon00019421_a.1.g00001.1, FANhyb_rscf00000907.1.g00004.1, FANhyb_rscf00000229.1.g00011.1, FANhyb_rscf00000041.1.g00007.1, FANhyb_rscf00000782.1.g00002.1, FANhyb_icon00030175_a.1.g00001.1, FANhyb_rscf00000157.1.g00010.1, FANhyb_icon13871675_r.1.g00001.1, FANhyb_icon16433637_s.1.g00001.1, FANhyb_icon00017497_a.1.g00001.1, FANhyb_icon19387825_s.1.g00001.1, FANhyb_rscf00000687.1.g00001.1, FANhyb_icon00061124_a.1.g00001.1,
FANhyb_icon17529767_o.1.g00001.1, FANhyb_icon00053805_a.1.g00001.1, FANhyb_icon00016799_a.1.g00001.1, FANhyb_icon14059253_s.1.g00001.1, FANhyb_icon00009120_a.1.g00001.1, FANhyb_rscf00005276.1.g00001.1, FANhyb_rscf00000399.1.g00007.1, FANhyb_rscf00000386.1.g00013.1, FANhyb_icon00048013_a.1.g00001.1, FANhyb_rscf00003812.1.g00001.1, FANhyb_icon18427509_o.1.g00001.1, FANhyb_rscf00001337.1.g00004.1, FANhyb_icon18592457_s.1.g00001.1, FANhyb_icon00029135_a.1.g00001.1, FANhyb_rscf00000004.1.g00021.1, FANhyb_rscf00001219.1.g00002.1, FANhyb_icon16617459_r.1.g00001.1, FANhyb_rscf00000208.1.g00003.1, FANhyb_rscf00001441.1.g00001.1, FANhyb_rscf00000102.1.g00019.1, FANhyb_icon16419243_r.1.g00001.1, FANhyb_rscf00000054.1.g00021.1, FANhyb_icon19236993_s.1.g00001.1, FANhyb_rscf00000378.1.g00009.1, FANhyb_icon16036823_o.1.g00001.1,
FANhyb_rscf00000044.1.g00026.1, FANhyb_icon18608319_s.1.g00001.1, FANhyb_rscf00001426.1.g00004.1, FANhyb_icon00026950_a.1.g00001.1, FANhyb_rscf00000480.1.g00010.1, FANhyb_rscf00000774.1.g00006.1, FANhyb_rscf00000192.1.g00004.1, FANhyb_rscf00000322.1.g00002.1, FANhyb_rscf00000598.1.g00004.1, FANhyb_icon15397869_o.1.g00001.1, FANhyb_rscf00004034.1.g00001.1, FANhyb_icon00017524_a.1.g00001.1, FANhyb_rscf00001057.1.g00003.1, FANhyb_rscf00000017.1.g00013.1, FANhyb_rscf00001041.1.g00004.1, FANhyb_icon00041176_a.1.g00001.1, FANhyb_icon16216285_o.1.g00001.1, FANhyb_icon00012630_a.1.g00001.1, FANhyb_rscf00004848.1.g00001.1, FANhyb_icon16951966_r.1.g00001.1, FANhyb_icon00000814_a.1.g00001.1, FANhyb_iscf00186071_1_r.1.g00001.1, FANhyb_icon00020475_a.1.g00001.1, FANhyb_icon00049312_a.1.g00001.1, FANhyb_icon00064164_a.1.g00001.1,
FANhyb_rscf00001141.1.g00002.1, FANhyb_rscf00000031.1.g00009.1, FANhyb_icon00002865_a.1.g00001.1, FANhyb_icon19770143_s.1.g00001.1, FANhyb_rscf00000742.1.g00001.1, FANhyb_icon00008860_a.1.g00001.1, FANhyb_rscf00003116.1.g00001.1, FANhyb_rscf00001017.1.g00004.1, FANhyb_icon00002594_a.1.g00001.1, FANhyb_rscf00003355.1.g00001.1, FANhyb_rscf00000005.1.g00004.1, FANhyb_rscf00005674.1.g00001.1, FANhyb_rscf00007054.1.g00001.1, FANhyb_icon00032732_a.1.g00001.1, FANhyb_rscf00000822.1.g00004.1, FANhyb_icon00048535_a.1.g00001.1, FANhyb_rscf00002284.1.g00001.1, FANhyb_iscf00334969_s.1.g00001.1, FANhyb_icon00013319_a.1.g00001.1, FANhyb_icon00005162_a.1.g00001.1, FANhyb_icon17740771_r.1.g00001.1, FANhyb_icon13620707_s.1.g00001.1, FANhyb_icon18370561_s.1.g00001.1, FANhyb_rscf00001050.1.g00006.1, FANhyb_rscf00001569.1.g00002.1,
FANhyb_icon00050933_a.1.g00001.1, FANhyb_rscf00000264.1.g00002.1, FANhyb_icon17000936_o.1.g00001.1, FANhyb_icon00014433_a.1.g00001.1, FANhyb_rscf00000636.1.g00006.1, FANhyb_icon00047247_a.1.g00001.1, FANhyb_rscf00000273.1.g00001.1, FANhyb_icon16741185_s.1.g00001.1, FANhyb_rscf00000151.1.g00016.1, FANhyb_rscf00000329.1.g00014.1, FANhyb_icon15435601_r.1.g00001.1, FANhyb_icon18501863_s.1.g00002.1, FANhyb_icon16888942_s.1.g00001.1, FANhyb_icon00011052_a.1.g00001.1, FANhyb_icon18059783_o.1.g00001.1, FANhyb_icon00002868_a.1.g00001.1, FANhyb_icon18660369_s.1.g00001.1, FANhyb_icon00006024_a.1.g00001.1, FANhyb_icon00025919_a.1.g00001.1, FANhyb_icon18530837_s.1.g00001.1, FANhyb_rscf00005475.1.g00001.1, FANhyb_icon00002186_a.1.g00001.1, FANhyb_rscf00007098.1.g00001.1, FANhyb_icon00008513_a.1.g00001.1, FANhyb_rscf00001196.1.g00002.1,
FANhyb_rscf00000131.1.g00001.1, FANhyb_rscf00004601.1.g00001.1, FANhyb_rscf00000015.1.g00021.1, FANhyb_icon16662619_r.1.g00001.1, FANhyb_rscf00006904.1.g00001.1, FANhyb_icon00053155_a.1.g00001.1, FANhyb_icon16211265_r.1.g00002.1, FANhyb_icon00016110_a.1.g00001.1, FANhyb_icon17910349_o.1.g00001.1, FANhyb_icon00008549_a.1.g00001.1, FANhyb_rscf00000451.1.g00004.1, FANhyb_icon00006642_a.1.g00001.1, FANhyb_icon19351139_o.1.g00001.1, FANhyb_rscf00000230.1.g00002.1, FANhyb_rscf00001337.1.g00006.1, FANhyb_icon20445621_s.1.g00001.1, FANhyb_icon15344337_o.1.g00001.1, FANhyb_icon15687988_s.1.g00001.1, FANhyb_icon19272073_s.1.g00001.1, FANhyb_icon19732807_s.1.g00001.1, FANhyb_icon00046912_a.1.g00001.1, FANhyb_icon20064709_s.1.g00001.1, FANhyb_rscf00002171.1.g00002.1, FANhyb_rscf00001322.1.g00003.1, FANhyb_icon19148141_s.1.g00001.1,
FANhyb_icon00015413_a.1.g00001.1, FANhyb_icon16994434_s.1.g00001.1, FANhyb_rscf00000338.1.g00007.1, FANhyb_icon14326081_r.1.g00001.1, FANhyb_icon00007313_a.1.g00001.1, FANhyb_icon00010469_a.1.g00001.1, FANhyb_rscf00000266.1.g00012.1, FANhyb_rscf00000905.1.g00002.1, FANhyb_rscf00000982.1.g00002.1, FANhyb_icon15978116_s.1.g00001.1, FANhyb_icon17302476_s.1.g00001.1, FANhyb_icon00001524_a.1.g00001.1, FANhyb_icon17202062_o.1.g00001.1, FANhyb_icon16331075_o.1.g00001.1, FANhyb_icon00045389_a.1.g00001.1, FANhyb_icon14382133_r.1.g00001.1, FANhyb_icon19815259_s.1.g00001.1, FANhyb_rscf00002295.1.g00001.1, FANhyb_rscf00000020.1.g00037.1, FANhyb_icon00013560_a.1.g00001.1, FANhyb_icon00059728_a.1.g00001.1, FANhyb_rscf00000008.1.g00051.1, FANhyb_rscf00004089.1.g00001.1, FANhyb_rscf00000010.1.g00040.1, FANhyb_icon16886158_s.1.g00001.1,
FANhyb_icon00024192_a.1.g00001.1, FANhyb_icon00029114_a.1.g00001.1, FANhyb_rscf00000162.1.g00012.1, FANhyb_rscf00004051.1.g00001.1, FANhyb_icon20003015_s.1.g00001.1, FANhyb_rscf00000066.1.g00008.1, FANhyb_rscf00000324.1.g00009.1, FANhyb_icon17105522_r.1.g00001.1, FANhyb_icon18827195_o.1.g00001.1, FANhyb_icon00014685_a.1.g00001.1, FANhyb_rscf00002044.1.g00003.1, FANhyb_rscf00001644.1.g00002.1, FANhyb_icon20021969_s.1.g00001.1, FANhyb_rscf00000800.1.g00007.1, FANhyb_icon00019328_a.1.g00001.1, FANhyb_rscf00007487.1.g00001.1, FANhyb_rscf00000264.1.g00001.1, FANhyb_rscf00003153.1.g00002.1, FANhyb_iscf00061202_s.1.g00001.1, FANhyb_rscf00002718.1.g00001.1, FANhyb_icon00008268_a.1.g00001.1, FANhyb_icon00008235_a.1.g00001.1, FANhyb_icon17104142_r.1.g00001.1, FANhyb_icon14769687_s.1.g00001.1, FANhyb_icon00002977_a.1.g00001.1,
FANhyb_rscf00000048.1.g00002.1, FANhyb_rscf00000814.1.g00006.1, FANhyb_icon00040719_a.1.g00002.1, FANhyb_rscf00003538.1.g00001.1, FANhyb_icon19873559_s.1.g00001.1, FANhyb_icon00013480_a.1.g00001.1, FANhyb_rscf00000338.1.g00009.1, FANhyb_rscf00005489.1.g00001.1, FANhyb_rscf00001418.1.g00001.1, FANhyb_icon00021469_a.1.g00001.1, FANhyb_icon00003402_a.1.g00001.1, FANhyb_rscf00001053.1.g00007.1, FANhyb_rscf00001676.1.g00001.1, FANhyb_icon19942867_s.1.g00001.1, FANhyb_icon00046877_a.1.g00001.1, FANhyb_icon16538339_o.1.g00001.1, FANhyb_rscf00000065.1.g00007.1, FANhyb_rscf00001267.1.g00001.1, FANhyb_icon16857768_o.1.g00001.1, FANhyb_rscf00000266.1.g00010.1, FANhyb_icon00049450_a.1.g00001.1, FANhyb_iscf00297226_s.1.g00001.1, FANhyb_icon18526013_o.1.g00001.1, FANhyb_icon00002899_a.1.g00001.1, FANhyb_icon19431935_s.1.g00001.1,
FANhyb_icon00020870_a.1.g00001.1, FANhyb_icon20059295_s.1.g00001.1, FANhyb_icon00041545_a.1.g00001.1, FANhyb_icon00014305_a.1.g00001.1, FANhyb_rscf00000339.1.g00006.1, FANhyb_icon00010543_a.1.g00001.1, FANhyb_icon18259063_s.1.g00001.1, FANhyb_icon00048307_a.1.g00001.1, FANhyb_icon00009070_a.1.g00001.1, FANhyb_icon00007950_a.1.g00001.1, FANhyb_icon00023316_a.1.g00001.1, FANhyb_rscf00003401.1.g00001.1, FANhyb_icon16113583_o.1.g00001.1, FANhyb_icon19593311_s.1.g00001.1, FANhyb_icon00034277_a.1.g00001.1, FANhyb_rscf00000007.1.g00041.1, FANhyb_rscf00000083.1.g00006.1, FANhyb_icon00005366_a.1.g00001.1, FANhyb_rscf00000039.1.g00011.1, FANhyb_rscf00000097.1.g00009.1, FANhyb_rscf00007195.1.g00001.1, FANhyb_rscf00000117.1.g00012.1, FANhyb_icon16016901_o.1.g00001.1, FANhyb_icon00054218_a.1.g00001.1, FANhyb_rscf00002053.1.g00001.1,
FANhyb_icon00025265_a.1.g00001.1, FANhyb_rscf00004851.1.g00001.1, FANhyb_rscf00000248.1.g00005.1, FANhyb_rscf00000213.1.g00004.1, FANhyb_icon19828667_s.1.g00001.1, FANhyb_icon00016872_a.1.g00001.1, FANhyb_icon16558409_o.1.g00001.1, FANhyb_rscf00000224.1.g00012.1, FANhyb_icon00046596_a.1.g00001.1, FANhyb_icon19755693_s.1.g00001.1, FANhyb_icon00000962_a.1.g00001.1, FANhyb_icon00035183_a.1.g00001.1, FANhyb_icon00055746_a.1.g00001.1, FANhyb_icon15741716_o.1.g00001.1, FANhyb_rscf00000151.1.g00014.1, FANhyb_icon00057794_a.1.g00001.1, FANhyb_rscf00001380.1.g00003.1, FANhyb_rscf00000787.1.g00004.1, FANhyb_rscf00001301.1.g00001.1, FANhyb_icon18550797_s.1.g00001.1, FANhyb_rscf00003751.1.g00001.1, FANhyb_icon00024562_a.1.g00001.1, FANhyb_icon00013444_a.1.g00001.1, FANhyb_icon00035875_a.1.g00001.1, FANhyb_rscf00000082.1.g00008.1
